Pentose phosphate pathway in Dictyobacter vulcani

Class: Carbohydrate degradation. Proteins placed by automatic annotation (unreviewed entries).

Sub-pathway: D-ribose 5-phosphate from D-ribulose 5-phosphate (non-oxidative stage)
Step 1 of 1: ribose-5-phosphate isomerase (EC 5.3.1.6). Genes: rpiA (KDW_33740, A0A5J4KPU7)
  aldehydo-D-ribose 5-phosphate = D-ribulose 5-phosphate [RHEA:14657]

Sub-pathway: D-glyceraldehyde 3-phosphate and beta-D-fructose 6-phosphate from D-ribose 5-phosphate and D-xylulose 5-phosphate (non-oxidative stage)
Step 2 of 3: transaldolase (EC 2.2.1.2). Genes: tal (KDW_33160, A0A5J4KI45)
  D-sedoheptulose 7-phosphate + D-glyceraldehyde 3-phosphate = D-erythrose 4-phosphate + beta-D-fructose 6-phosphate [RHEA:17053]

Sub-pathway: D-ribulose 5-phosphate from D-glucose 6-phosphate (oxidative stage)
Step 1 of 3: glucose-6-phosphate dehydrogenase (NADP(+)) (EC 1.1.1.49); glucose-6-phosphate dehydrogenase [NAD(P)(+)] (EC 1.1.1.363). Genes: zwf_1 (KDW_02060, A0A5J4KBM5), zwf_2 (KDW_33150, A0A5J4KN08)
  D-glucose 6-phosphate + NADP(+) = 6-phospho-D-glucono-1,5-lactone + NADPH + H(+) [RHEA:15841]
Step 2 of 3: 6-phosphogluconolactonase (EC 3.1.1.31). Genes: pgl (KDW_33120, A0A5J4KRW3)
  6-phospho-D-glucono-1,5-lactone + H2O = 6-phospho-D-gluconate + H(+) [RHEA:12556]
